Pathway: Biosynthesis of unsaturated fatty acids - Scylla paramamosain (green mud crab)
KEGG pathway sprm01040
Organism: Scylla paramamosain (green mud crab) (Eukaryotes > Animals > other Arthropods > Crustaceans)
Genes are placed on KEGG's reference pathway by orthology. The organism may not use every step.
Only part of this genome's gene assignments is listed here.
Class: Metabolism > Lipid metabolism

[Reactions]
- (6Z,9Z,12Z,15Z,18Z,21Z)-3-Oxotetracosahexaenoyl-CoA => (4Z,7Z,10Z,13Z,16Z,19Z)-Docosahexaenoyl-CoA. (4Z,7Z,10Z,13Z,16Z,19Z)-Docosahexaenoyl-CoA + Acetyl-CoA <=> CoA + (6Z,9Z,12Z,15Z,18Z,21Z)-3-Oxotetracosahexaenoyl-CoA (R07937, EC 2.3.1.176). Catalysed by sterol carrier protein 2: ScpX (135101313).
- (6Z,9Z,12Z,15Z,18Z)-3-Oxotetracosapentaenoyl-CoA => (4Z,7Z,10Z,13Z,16Z)-Docosapentaenoyl-CoA. (4Z,7Z,10Z,13Z,16Z)-Docosapentaenoyl-CoA + Acetyl-CoA <=> CoA + (6Z,9Z,12Z,15Z,18Z)-3-Oxotetracosapentaenoyl-CoA (R07953, EC 2.3.1.176). Catalysed by sterol carrier protein 2: ScpX.
- (4Z,7Z,10Z,13Z,16Z,19Z)-Docosahexaenoyl-CoA => (4Z,7Z,10Z,13Z,16Z,19Z)-Docosahexaenoic acid. (4Z,7Z,10Z,13Z,16Z,19Z)-Docosahexaenoyl-CoA + H2O <=> CoA + (4Z,7Z,10Z,13Z,16Z,19Z)-Docosahexaenoic acid (R08180, EC 3.1.2.2). Catalysed by acyl-coenzyme A thioesterase 1/2/4: 135102706.
- Palmitoyl-CoA => Hexadecanoic acid. Palmitoyl-CoA + H2O <=> CoA + Hexadecanoic acid (R01274, EC 3.1.2.2). Catalysed by acyl-coenzyme A thioesterase 1/2/4: 135102706.
- Palmitoyl-CoA => 3-Oxostearoyl-CoA + CO2 + CoA. Malonyl-CoA + Palmitoyl-CoA <=> 3-Oxostearoyl-CoA + CoA + CO2 (R07758, EC 2.3.1.199). Catalysed by elongation of very long chain fatty acids protein 6: Baldspot (135089711).
- 3-Oxostearoyl-CoA + NADPH + H+ => NADP+ + 3-Hydroxyoctadecanoyl-CoA. 3-Oxostearoyl-CoA + NADPH + H+ <=> 3-Hydroxyoctadecanoyl-CoA + NADP+ (R07759, EC 1.1.1.330). Catalysed by 17beta-estradiol 17-dehydrogenase / very-long-chain 3-oxoacyl-CoA reductase: spidey (135097787).
- 3-Hydroxyoctadecanoyl-CoA => (2E)-Octadecenoyl-CoA. 3-Hydroxyoctadecanoyl-CoA <=> (2E)-Octadecenoyl-CoA + H2O (R07760, EC 4.2.1.134). Catalysed by very-long-chain (3R)-3-hydroxyacyl-CoA dehydratase: Hacd1 (135093297).
- NADPH + H+ + (2E)-Octadecenoyl-CoA => Stearoyl-CoA. (2E)-Octadecenoyl-CoA + NADPH + H+ <=> Stearoyl-CoA + NADP+ (R07761, EC 1.3.1.93). Catalysed by very-long-chain enoyl-CoA reductase: Sc2 (135099111).
- Stearoyl-CoA => Oleoyl-CoA. Stearoyl-CoA + 2 Ferrocytochrome b5 + Oxygen + 2 H+ <=> Oleoyl-CoA + 2 Ferricytochrome b5 + 2 H2O (R02222, EC 1.14.19.1). Catalysed by stearoyl-CoA desaturase (Delta-9 desaturase): 135116497.
- Oleoyl-CoA => (9Z)-Octadecenoic acid. Oleoyl-CoA + H2O <=> CoA + (9Z)-Octadecenoic acid (R08176, EC 3.1.2.2). Catalysed by acyl-coenzyme A thioesterase 1/2/4: 135102706.
- gamma-Linolenoyl-CoA => (6Z,9Z,12Z)-Octadecatrienoic acid. gamma-Linolenoyl-CoA + H2O <=> CoA + (6Z,9Z,12Z)-Octadecatrienoic acid (R08181, EC 3.1.2.2). Catalysed by acyl-coenzyme A thioesterase 1/2/4: 135102706.
- Linoleoyl-CoA => Linoleate. Linoleoyl-CoA + H2O <=> CoA + Linoleate (R08177, EC 3.1.2.2). Catalysed by acyl-coenzyme A thioesterase 1/2/4: 135102706.
- (9Z,12Z,15Z)-Octadecatrienoyl-CoA => (9Z,12Z,15Z)-Octadecatrienoic acid. (9Z,12Z,15Z)-Octadecatrienoyl-CoA + H2O <=> CoA + (9Z,12Z,15Z)-Octadecatrienoic acid (R08178, EC 3.1.2.2). Catalysed by acyl-coenzyme A thioesterase 1/2/4: 135102706.
- Stearoyl-CoA => Octadecanoic acid. Stearoyl-CoA + H2O <=> CoA + Octadecanoic acid (R08174, EC 3.1.2.2). Catalysed by acyl-coenzyme A thioesterase 1/2/4: 135102706.
- Eicosanoyl-CoA => Icosanoic acid. Eicosanoyl-CoA + H2O <=> CoA + Icosanoic acid (R08175, EC 3.1.2.2). Catalysed by acyl-coenzyme A thioesterase 1/2/4: 135102706.
- (5Z,8Z,11Z,14Z,17Z)-Icosapentaenoyl-CoA => (5Z,8Z,11Z,14Z,17Z)-Icosapentaenoic acid. (5Z,8Z,11Z,14Z,17Z)-Icosapentaenoyl-CoA + H2O <=> CoA + (5Z,8Z,11Z,14Z,17Z)-Icosapentaenoic acid (R08179, EC 3.1.2.2). Catalysed by acyl-coenzyme A thioesterase 1/2/4: 135102706.
- 8,11,14-Eicosatrienoyl-CoA => Dihomo-gamma-linolenate. 8,11,14-Eicosatrienoyl-CoA + H2O <=> CoA + Dihomo-gamma-linolenate (R08182, EC 3.1.2.2). Catalysed by acyl-coenzyme A thioesterase 1/2/4: 135102706.
- Arachidonyl-CoA => Arachidonate. Arachidonyl-CoA + H2O <=> CoA + Arachidonate (R08183, EC 3.1.2.2). Catalysed by acyl-coenzyme A thioesterase 1/2/4: 135102706.
- Palmitoyl-CoA => Palmitoleoyl-CoA. Palmitoyl-CoA + 2 Ferrocytochrome b5 + Oxygen + 2 H+ <=> Palmitoleoyl-CoA + 2 Ferricytochrome b5 + 2 H2O (R12173, EC 1.14.19.1). Catalysed by stearoyl-CoA desaturase (Delta-9 desaturase): 135116497.

[Other genes on the map]
- 135116196: bile acid-CoA:amino acid N-acyltransferase [K00659; EC 2.3.1.65, 3.1.2.27, 3.1.2.2]
- 135110495: elongation of very long chain fatty acids protein 4 [K10249; EC 2.3.1.199]

[Modules complete in this genome]
- Fatty acid elongation in endoplasmic reticulum (M00415)
